NAD Metabolism in Psychromonas hadalis ATCC BAA 638
Subsystem of EMBL GEMs Psychromonas hadalis ATCC BAA 638, a genome-scale metabolic model of Psychromonas hadalis ATCC BAA 638. It holds 3 reactions and 1 gene.
The model file names no subsystems; reactions are grouped by the subsystem or pathway that their identifiers have in BiGG, VMH, KEGG or MetaCyc, so a group may be only a fragment of its pathway.

- H2O + NMN -> Phosphate + N Ribosylnicotinamide C11H15N2O5 in the cytosol. Nicotinamide ribonucleotide phosphohydrolase (EC 3.1.3.5), encoded by WP_022941355.1.
- H+ + Nicotinate + Alpha-D-Ribose 1-phosphate -> Phosphate + Nicotinate D-ribonucleoside in the cytosol. Nucleotide phosphatase (EC 2.4.2.1), no gene assigned.
- ATP + Nicotinate D-ribonucleoside -> ADP + H+ + Nicotinate D-ribonucleotide in the cytosol. Nicotinate D-ribonucleotide synthase (ATP) (EC 2.7.1.173), encoded by WP_022941355.1.